Organism: Desulfocicer vacuolatum DSM 3385. Proteins placed by automatic annotation (unreviewed entries).

Member: 3-hydroxyacyl-CoA dehydrogenase (EC 1.1.1.35). Genes: SAMN02746065_11366 (A0A1W2CQC0), SAMN02746065_115109 (A0A1W2D6G5), SAMN02746065_1338 (A0A1W2EJ90)
  a (3S)-3-hydroxyacyl-CoA + NAD(+) = a 3-oxoacyl-CoA + NADH + H(+) [RHEA:22432]
Other members. Genes: SAMN02746065_1043 (A0A1W2A0J8), SAMN02746065_11598 (A0A1W2D6X7)

Pathway: fatty acid beta-oxidation (lipid metabolism) in Desulfocicer vacuolatum DSM 3385.
